Pathway: Pentose and glucuronate interconversions - Candidatus Pelagibacter giovannonii
KEGG pathway peg00040
Organism: Candidatus Pelagibacter giovannonii (Prokaryotes > Bacteria > Alphaproteobacteria > Pelagibacter)
Derived from the reference map by orthology, which does not show that the pathway is active here.
Class: Metabolism > Carbohydrate metabolism

Reactions
UDP-glucose <=> UDP-glucuronate. UDP-glucose + H2O + 2 NAD+ <=> UDP-glucuronate + 2 NADH + 2 H+ (R00286, EC 1.1.1.22). Catalysed by UDPglucose 6-dehydrogenase: E5R92_00600, E5R92_03490.
D-Glucose 1-phosphate => UDP-glucose. UTP + D-Glucose 1-phosphate <=> Diphosphate + UDP-glucose (R00289, EC 2.7.7.9). Catalysed by UTP--glucose-1-phosphate uridylyltransferase: E5R92_00595.
D-Ribulose 5-phosphate <=> D-Xylulose 5-phosphate (R01529, EC 5.1.3.1). Catalysed by ribulose-phosphate 3-epimerase: E5R92_04720.
L-Ribulose 5-phosphate <=> D-Xylulose 5-phosphate (R05850, EC 5.1.3.4). Catalysed by L-ribulose-5-phosphate 4-epimerase: E5R92_03315.
